Peptidoglycan biosynthesis in Frankia alni ACN14a

Class: Cell wall biogenesis. Proteins placed by automatic annotation (unreviewed entries).

Member: D-alanine--D-alanine ligase (EC 6.3.2.4). Genes: ddlA (FRAAL5814, Q0RDM2), ddlA (FRAAL3074, Q0RL87)
  2 D-alanine + ATP = D-alanyl-D-alanine + ADP + phosphate + H(+) [RHEA:11224]
Member: glutamate racemase (EC 5.1.1.3). Genes: murI (FRAAL1505, Q0RQL3)
  L-glutamate = D-glutamate [RHEA:12813]
Member: UDP-N-acetylmuramoyl-L-alanine--D-glutamate ligase (EC 6.3.2.9). Genes: murD (FRAAL2194, Q0RNP3)
  UDP-N-acetyl-alpha-D-muramoyl-L-alanine + D-glutamate + ATP = UDP-N-acetyl-alpha-D-muramoyl-L-alanyl-D-glutamate + ADP + phosphate + H(+) [RHEA:16429]
Member: UDP-N-acetylglucosamine 1-carboxyvinyltransferase (EC 2.5.1.7). Genes: murA (FRAAL5925, Q0RDC0), murA (FRAAL5820, Q0RDL6)
  phosphoenolpyruvate + UDP-N-acetyl-alpha-D-glucosamine = UDP-N-acetyl-3-O-(1-carboxyvinyl)-alpha-D-glucosamine + phosphate [RHEA:18681]
Member: UDP-N-acetylmuramoyl-L-alanyl-D-glutamate--2,6-diaminopimelate ligase (EC 6.3.2.13). Genes: murE (FRAAL2191, Q0RNP6)
  UDP-N-acetyl-alpha-D-muramoyl-L-alanyl-D-glutamate + meso-2,6-diaminopimelate + ATP = UDP-N-acetyl-alpha-D-muramoyl-L-alanyl-gamma-D-glutamyl-meso-2,6-diaminopimelate + ADP + phosphate + H(+) [RHEA:23676]
Member: UDP-N-acetylmuramoyl-tripeptide--D-alanyl-D-alanine ligase (EC 6.3.2.10). Genes: murF (FRAAL2192, Q0RNP5)
  D-alanyl-D-alanine + UDP-N-acetyl-alpha-D-muramoyl-L-alanyl-gamma-D-glutamyl-meso-2,6-diaminopimelate + ATP = UDP-N-acetyl-alpha-D-muramoyl-L-alanyl-gamma-D-glutamyl-meso-2,6-diaminopimeloyl-D-alanyl-D-alanine + ADP + phosphate + H(+) [RHEA:28374]
Member: lipid II isoglutaminyl synthase (glutamine-hydrolyzing) (EC 6.3.5.13); glutaminase (EC 3.5.1.2). Genes: cobQ (FRAAL0638, Q0RSZ1)
  beta-D-GlcNAc-(1->4)-Mur2Ac(oyl-L-Ala-gamma-D-Glu-L-Lys-D-Ala-D-Ala)-di-trans,octa-cis-undecaprenyl diphosphate + L-glutamine + ATP + H2O = beta-D-GlcNAc-(1->4)-Mur2Ac(oyl-L-Ala-D-isoglutaminyl-L-Lys-D-Ala-D-Ala)-di-trans,octa-cis-undecaprenyl diphosphate + L-glutamate + ADP + phosphate + H(+) [RHEA:57928]
  L-glutamine + H2O = L-glutamate + NH4(+) [RHEA:15889]
Member: lipid II isoglutaminyl synthase (glutamine-hydrolyzing) (EC 6.3.5.13). Genes: murD (FRAAL0637, Q0RSZ2)
  beta-D-GlcNAc-(1->4)-Mur2Ac(oyl-L-Ala-gamma-D-Glu-L-Lys-D-Ala-D-Ala)-di-trans,octa-cis-undecaprenyl diphosphate + L-glutamine + ATP + H2O = beta-D-GlcNAc-(1->4)-Mur2Ac(oyl-L-Ala-D-isoglutaminyl-L-Lys-D-Ala-D-Ala)-di-trans,octa-cis-undecaprenyl diphosphate + L-glutamate + ADP + phosphate + H(+) [RHEA:57928]
  beta-D-GlcNAc-(1->4)-Mur2Ac(oyl-L-Ala-gamma-D-Glu-L-Lys-D-Ala-D-Ala)-di-trans,octa-cis-undecaprenyl diphosphate + ATP = beta-D-GlcNAc-(1->4)-Mur2Ac(oyl-L-Ala-gamma-D-O-P-Glu-L-Lys-D-Ala-D-Ala)-di-trans,octa-cis-undecaprenyl diphosphate + ADP [RHEA:59488]
  beta-D-GlcNAc-(1->4)-Mur2Ac(oyl-L-Ala-gamma-D-O-P-Glu-L-Lys-D-Ala-D-Ala)-di-trans,octa-cis-undecaprenyl diphosphate + NH4(+) = beta-D-GlcNAc-(1->4)-Mur2Ac(oyl-L-Ala-D-isoglutaminyl-L-Lys-D-Ala-D-Ala)-di-trans,octa-cis-undecaprenyl diphosphate + phosphate + H(+) [RHEA:57932]
Other members. Genes: FRAAL4507 (Q0RH84), FRAAL1904 (Q0RPH7), FRAAL0103 (Q0RUF6)
